Organism: Oryza sativa Kitaake
Source: MapMan bin assignment (PLAZA 5.0)

Genes assigned to this bin (15):
OsKitaake06g276700 OsKitaake06g038900 OsKitaake02g038600 OsKitaake01g270900 OsKitaake08g037400 OsKitaake01g251200 OsKitaake06g153000 OsKitaake06g269000 OsKitaake05g031800 OsKitaake05g265300 OsKitaake01g258600 OsKitaake10g171700 OsKitaake03g136400 OsKitaake02g028800 OsKitaake05g274100

MapMan bin: Protein modification > phosphorylation > CMGC protein kinase superfamily > protein kinase (MAPK)
Identifier: 18.4.3.6
Parent bin: Protein modification > phosphorylation > CMGC protein kinase superfamily
